EMBL GEMs Desulfotomaculum putei DSM 12395: Transport, Outer Membrane Porin
Organism: Desulfotomaculum putei DSM 12395
53 reactions and 1 gene.
The model file names no subsystems; reactions are grouped by the subsystem or pathway that their identifiers have in BiGG, VMH, KEGG or MetaCyc, so a group may be only a fragment of its pathway.

- L-alanine-D-glutamate-meso-2,6-diaminoheptanedioate [extracellular space] <=> L-alanine-D-glutamate-meso-2,6-diaminoheptanedioate [periplasm]. LalaDgluMdap (tripeptide) transport via diffusion (extracellular to periplasm), no gene assigned.
- Acetate [extracellular space] <=> Acetate [periplasm]. Acetate transport via diffusion (extracellular to periplasm), encoded by WP_073239632.1.
- Adenine [extracellular space] <=> Adenine [periplasm]. Adenine transport via diffusion (extracellular to periplasm), no gene assigned.
- D-Alanyl-D-alanine [extracellular space] <=> D-Alanyl-D-alanine [periplasm]. D-alanyl-D-alanine (DalaDala) transport via diffusion (extracellular to periplasm), no gene assigned.
- N-Acetyl-D-glucosamine(anhydrous)N-Acetylmuramic acid [extracellular space] <=> N-Acetyl-D-glucosamine(anhydrous)N-Acetylmuramic acid [periplasm]. GlcNAc-anhMurNAc transport via diffusion (extracellular to periplasm), no gene assigned.
- Butyrate (n-C4:0) [extracellular space] <=> Butyrate (n-C4:0) [periplasm]. Butyrate transport via diffusion (extracellular to periplasm), encoded by WP_073239632.1.
- Calcium [extracellular space] <=> Calcium [periplasm]. Calcium (Ca+2) transport via diffusion (extracellular to periplasm) (EC 3.6.3.8), encoded by WP_073239632.1.
- Cadmium [extracellular space] <=> Cadmium [periplasm]. Cadmium (Cd+2) transport via diffusion (extracellular to periplasm), encoded by WP_073239632.1.
- Chloride [extracellular space] <=> Chloride [periplasm]. Chloride (Cl-1) transport via diffusion (extracellular to periplasm), encoded by WP_073239632.1.
- CO2 [extracellular space] <=> CO2 [periplasm]. CO2 transport via diffusion (extracellular to periplasm), encoded by WP_073239632.1.
- Co2+ [extracellular space] <=> Co2+ [periplasm]. Cobalt (Co+2) transport via diffusion (extracellular to periplasm), encoded by WP_073239632.1.
- Cu2+ [extracellular space] <=> Cu2+ [periplasm]. Copper (Cu+2) transport via diffusion (extracellular to periplasm), encoded by WP_073239632.1.
- D-Alanine [extracellular space] <=> D-Alanine [periplasm]. D-Alanine transport via diffusion (extracellular to periplasm), no gene assigned.
- Decanoate (n-C10:0) [extracellular space] <=> Decanoate (n-C10:0) [periplasm]. Decanoate transport via diffusion (extracellular to periplasm), no gene assigned.
- D-Lactate [extracellular space] <=> D-Lactate [periplasm]. D-lactate transport via diffusion (extracellular to periplasm), no gene assigned.
- Ethanol [extracellular space] <=> Ethanol [periplasm]. Ethanol transport via diffusion (extracellular to periplasm), encoded by WP_073239632.1.
- Fe2+ [extracellular space] <=> Fe2+ [periplasm]. Iron (II) transport via diffusion (extracellular to periplasm), encoded by WP_073239632.1.
- Fe3+ [extracellular space] <=> Fe3+ [periplasm]. Iron (III) transport via diffusion (extracellular to periplasm), encoded by WP_073239632.1.
- Formate [extracellular space] <=> Formate [periplasm]. Formate transport via diffusion (extracellular to periplasm), encoded by WP_073239632.1.
- Sn-Glycero-3-phosphoethanolamine [extracellular space] <=> Sn-Glycero-3-phosphoethanolamine [periplasm]. Glycero-3-phosphoethanolamine transport via diffusion (extracellular to periplasm), no gene assigned.
- Glycerophosphoglycerol [extracellular space] <=> Glycerophosphoglycerol [periplasm]. Glycerophoglycerol transport via diffusion (extracellular to periplasm), no gene assigned.
- D-Glucuronate [extracellular space] <=> D-Glucuronate [periplasm]. D-glucuronat transport via diffusion (extracellular to periplasm), encoded by WP_073239632.1.
- Glycerol [extracellular space] <=> Glycerol [periplasm]. Glycerol transport via diffusion (extracellular to periplasm), encoded by WP_073239632.1.
- H2O [extracellular space] <=> H2O [periplasm]. H2O transport via diffusion (extracellular to periplasm), encoded by WP_073239632.1 (can also be spontaneous).
- H2 [extracellular space] <=> H2 [periplasm]. Hydrogen transport via diffusion (extracellular to periplasm), encoded by WP_073239632.1.
- 3-hydroxycinnamic acid [extracellular space] <=> 3-hydroxycinnamic acid [periplasm]. 3-hydroxycinnamic acid transport via diffusion (extracellular to periplasm), no gene assigned.
- Hg2+ [extracellular space] <=> Hg2+ [periplasm]. Mercury (Hg+2) transport via diffusion (extracellular to periplasm), no gene assigned.
- H+ [extracellular space] <=> H+ [periplasm]. Proton transport via diffusion (extracellular to periplasm), encoded by WP_073239632.1.
- Hypoxanthine [extracellular space] <=> Hypoxanthine [periplasm]. Hypoxanthine transport via diffusion (extracellular to periplasm), encoded by WP_073239632.1.
- L-Isoleucine [extracellular space] <=> L-Isoleucine [periplasm]. L-isoleucine transport via diffusion (extracellular to periplasm), encoded by WP_073239632.1.
- Potassium [extracellular space] <=> Potassium [periplasm]. Potassium transport via diffusion (extracellular to periplasm), encoded by WP_073239632.1.
- L-Leucine [extracellular space] <=> L-Leucine [periplasm]. L-leucine transport via diffusion (extracellular to periplasm), encoded by WP_073239632.1.
- L-Lactate [extracellular space] <=> L-Lactate [periplasm]. L-lactate transport via diffusion (extracellular to periplasm), no gene assigned.
- Methanol [extracellular space] <=> Methanol [periplasm]. Methanol transport via diffusion (extracellular to periplasm), encoded by WP_073239632.1.
- Magnesium [extracellular space] <=> Magnesium [periplasm]. Magnesium (Mg+2) transport via diffusion (extracellular to periplasm), encoded by WP_073239632.1.
- Mn2+ [extracellular space] <=> Mn2+ [periplasm]. Manganese (Mn+2) transport via diffusion (extracellular to periplasm), encoded by WP_073239632.1.
- Nitrous oxide [extracellular space] <=> Nitrous oxide [periplasm]. Nitrious oxide transport via diffusion (extracellular to periplasm), no gene assigned.
- Sodium [extracellular space] <=> Sodium [periplasm]. Sodium transport via diffusion (extracellular to periplasm), encoded by WP_073239632.1.
- Ammonium [extracellular space] <=> Ammonium [periplasm]. Ammonia transport via diffusion (extracellular to periplasm), encoded by WP_073239632.1 (can also be spontaneous).
- Nickel [extracellular space] <=> Nickel [periplasm]. Nickel transport via diffusion (extracellular to periplasm), encoded by WP_073239632.1.
- Nitrite [extracellular space] <=> Nitrite [periplasm]. Nitrite transport via diffusion (extracellular to periplasm), encoded by WP_073239632.1.
- Nitrate [extracellular space] <=> Nitrate [periplasm]. Nitrate transport via diffusion (extracellular to periplasm), encoded by WP_073239632.1.
- Octanoate (n-C8:0) [extracellular space] <=> Octanoate (n-C8:0) [periplasm]. Octanoate transport via diffusion (extracellular to periplasm), no gene assigned.
- Phosphate [extracellular space] <=> Phosphate [periplasm]. Phosphate transport via diffusion (extracellular to periplasm), encoded by WP_073239632.1.
- Propionate (n-C3:0) [extracellular space] <=> Propionate (n-C3:0) [periplasm]. Propionate transport via diffusion, encoded by WP_073239632.1.
- Putrescine [extracellular space] <=> Putrescine [periplasm]. Putrescine transport via diffusion (extracellular to periplasm), no gene assigned.
- Pyruvate [extracellular space] <=> Pyruvate [periplasm]. Pyruvate transport via diffusion (extracellular to periplasm), encoded by WP_073239632.1.
- D-Ribose [extracellular space] <=> D-Ribose [periplasm]. Ribose transport via diffusion (extracellular to periplasm), no gene assigned.
- Sulfate [extracellular space] <=> Sulfate [periplasm]. Sulfate transport via diffusion (extracellular to periplasm), encoded by WP_073239632.1.
- L-Threonine [extracellular space] <=> L-Threonine [periplasm]. L-threonine transport via diffusion (extracellular to periplasm), no gene assigned.
- Uracil [extracellular space] <=> Uracil [periplasm]. Uracil transport via diffusion (extracellular to periplasm), no gene assigned.
- L-Valine [extracellular space] <=> L-Valine [periplasm]. L-valine transport via diffusion (extracellular to periplasm), encoded by WP_073239632.1.
- Zinc [extracellular space] <=> Zinc [periplasm]. Zinc (Zn+2) transport via diffusion (extracellular to periplasm), encoded by WP_073239632.1.